Lipoprotein biosynthesis (signal peptide cleavage) in Anoxybacillus suryakundensis

Class: Protein modification. Proteins placed by automatic annotation (unreviewed entries).

Other members. Genes: lspA (Ga0061060_12036, A0A0K6GQV3)
